Organism: Solimicrobium silvestre. Proteins placed by automatic annotation (unreviewed entries).

Sub-pathway: dUMP from dCTP (dUTP route)
Step 1 of 2: dCTP deaminase (EC 3.5.4.13). Genes: dcd (S2091_2605, A0A2S9GXW8)
  dCTP + H2O + H(+) = dUTP + NH4(+) [RHEA:22680]
Step 2 of 2: dUTP diphosphatase (EC 3.6.1.23). Genes: dut (S2091_0062, A0A2S9H4H5)
  dUTP + H2O = dUMP + diphosphate + H(+) [RHEA:10248]

Pathway: dUMP biosynthesis (pyrimidine metabolism) in Solimicrobium silvestre.
